One subsystem of Path2Models BMID000000141820, a genome-scale metabolic model of Azospirillum sp. (strain B510): 16 reactions and 38 genes.
The model assigns no subsystems; reactions are grouped by the KEGG pathway of their KEGG reaction, so a group may be only a fragment of its pathway. Arrows are two-way because the pipeline did not curate directions.

1. Propanoyl-CoA:(acceptor) 2,3-oxidoreductase, EC 1.3.8.7, 1.3.99.3
   H(+) + propionyl-CoA(4-) + FAD <-> H(+) + FADH2 + acryloyl-CoA(4-)  (intracellular)
   Genes: AZL_a11210 or AZL_b02310 or AZL_e01460

2. 3-Hydroxypropionyl-CoA hydro-lyase, EC 4.2.1.116, 4.2.1.17
   H2O + acryloyl-CoA(4-) <-> 3-hydroxypropanoyl-CoA(4-)  (intracellular)
   Genes: AZL_014060 or AZL_026710 or AZL_a11100 or AZL_b01620 or AZL_b01630 or AZL_b02130 or MetaCyc_GBYD_1431_MONOMER

3. R03158, EC 3.1.2.4
   H(+) + CoA + 3-hydroxypropanoate <-> 3-hydroxypropanoyl-CoA(4-) + H2O  (intracellular)
   Genes: MetaCyc_GBYD_1431_MONOMER

4. malonyl-CoA carboxy-lyase (acetyl-CoA-forming), EC 4.1.1.9
   H(+) + malonyl-CoA(5-) <-> CO(2) + acetyl-CoA(4-)  (intracellular)
   Genes: AZL_019190

5. 3-Oxopropanoate:NAD+ oxidoreductase (decarboxylating, CoA-acetylating), EC 1.2.1.-, 1.2.1.18, 1.2.1.27
   CoA + 3-oxopropanoate + NAD(+) <-> NADH(2-) + CO(2) + acetyl-CoA(4-)  (intracellular)
   Genes: AZL_a07240 or AZL_b01030 or AZL_d04790 or MetaCyc_GBYD_4211_MONOMER or MetaCyc_GBYD_3687_MONOMER

6. 3-Oxopropanoate:NADP+ oxidoreductase (decarboxylating, CoA-acetylating), EC 1.2.1.-, 1.2.1.18
   CO(2) + acetyl-CoA(4-) + NADPH <-> CoA + 3-oxopropanoate + NADP(+)  (intracellular)
   Genes: AZL_a07240 or AZL_b01030 or AZL_d04790

7. L-Alanine:3-oxopropanoate aminotransferase, EC 2.6.1.18
   3-oxopropanoate + L-alanine zwitterion <-> beta-alanine zwitterion + pyruvate  (intracellular)
   Genes: AZL_a07230 or AZL_a10460 or AZL_c00280 or MetaCyc_GBYD_3686_MONOMER

8. beta-alanine:2-oxoglutarate aminotransferase, EC 2.6.1.19, 2.6.1.55
   3-oxopropanoate + L-glutamate <-> beta-alanine zwitterion + 2-oxoglutarate  (intracellular)
   Genes: AZL_a10460 or AZL_c00280 or AZL_a07230 or MetaCyc_GBYD_4771_MONOMER or MetaCyc_GBYD_4021_MONOMER

9. (R)-Pantoate:beta-alanine ligase (AMP-forming), EC 6.3.2.1
   H(+) + diphosphate(3-) + AMP + (R)-pantothenate <-> beta-alanine zwitterion + ATP + (R)-pantoate  (intracellular)
   Genes: AZL_a03250 or MetaCyc_GBYD_3278_MONOMER

10. 3-aminopropanal:NAD+ oxidoreductase, EC 1.2.1.-, 1.2.1.19, 1.2.1.3, 1.2.1.5, 1.2.1.8
   H2O + 3-ammoniopropanal + NAD(+) <-> 2 H(+) + NADH(2-) + beta-alanine zwitterion  (intracellular)
   Genes: AZL_b03600 or AZL_c00820 or AZL_c03200 or AZL_d02870 or AZL_d03890 or AZL_e04130

11. N-Carbamoyl-beta-alanine amidohydrolase, EC 3.5.1.6
   2 H(+) + H2O + N-carbamoyl-beta-alaninate <-> CO(2) + beta-alanine zwitterion + NH4(+)  (intracellular)
   Genes: MetaCyc_GBYD_5410_MONOMER or MetaCyc_GBYD_4431_MONOMER

12. 4-aminobutanal:NAD+ 1-oxidoreductase, EC 1.2.1.-, 1.2.1.19, 1.2.1.3
   H2O + 4-ammoniobutanal + NAD(+) <-> 2 H(+) + NADH(2-) + 4-aminobutanoate  (intracellular)
   Genes: AZL_b03600 or AZL_c00820 or AZL_c03200 or AZL_d02870 or AZL_d03890 or AZL_e04130

13. 3-hydroxypropanoate:NAD+ oxidoreductase, EC 1.1.1.59
   H(+) + NADH(2-) + 3-oxopropanoate <-> NAD(+) + 3-hydroxypropanoate  (intracellular)
   Genes: MetaCyc_GBYD_5255_MONOMER

14. 5,6-Dihydrouracil:NADP+ oxidoreductase, EC 1.3.1.1, 1.3.1.2
   H(+) + uracil + NADPH <-> NADP(+) + 5,6-dihydrouracil  (intracellular)
   Genes: MetaCyc_GBYD_5411_MONOMER

15. 5,6-Dihydrouracil amidohydrolase, EC 3.5.2.2
   H2O + 5,6-dihydrouracil <-> H(+) + N-carbamoyl-beta-alaninate  (intracellular)
   Genes: AZL_a04910 or AZL_d01260 or MetaCyc_GBYD_5408_MONOMER or MetaCyc_GBYD_3452_MONOMER

16. S-adenosylmethioninamine:spermidine 3-aminopropyltransferase, EC 2.5.1.16, 2.5.1.22
   H(+) + 5'-S-methyl-5'-thioadenosine + spermine(4+) <-> spermidine(3+) + S-adenosylmethioninaminium  (intracellular)

Subsystem: beta-Alanine metabolism